Purine nucleoside salvage in Alkalithermobacter paradoxus

Class: Purine metabolism. Proteins placed by automatic annotation (unreviewed entries).

Member: purine-nucleoside phosphorylase (EC 2.4.2.1). Genes: punA_2 (CLOTH_02500, A0A1V4IAD7), punA_1 (CLOTH_02490, A0A1V4IBQ7)
  a purine 2'-deoxy-D-ribonucleoside + phosphate = a purine nucleobase + 2-deoxy-alpha-D-ribose 1-phosphate [RHEA:36431]
